MapMan bin: Protein homeostasis > ubiquitin-proteasome system > membrane-associated protein degradation > lipid droplet-associated protein degradation (LDAD)
Species: Carica papaya
Database: MapMan bin assignment (PLAZA 5.0)
Identifier: 19.2.4.4
Parent bin: Protein homeostasis > ubiquitin-proteasome system > membrane-associated protein degradation
Child terms with annotated genes: Protein homeostasis > ubiquitin-proteasome system > membrane-associated protein degradation > lipid droplet-associated protein degradation (LDAD) > substrate-to-CDC48 bridging factor (PUX10) (1)

Protein homeostasis > ubiquitin-proteasome system > membrane-associated protein degradation > lipid droplet-associated protein degradation (LDAD) > substrate-to-CDC48 bridging factor (PUX10) (1):
- Cpa.g.sc175.7
